Pathway: Purine metabolism - Sinimarinibacterium sp. NLF-5-8
KEGG pathway sini00230
Organism: Sinimarinibacterium sp. NLF-5-8 (Prokaryotes > Bacteria > other Gammaproteobacteria > Sinimarinibacterium)
Genes are placed on KEGG's reference pathway by orthology. The organism may not use every step.
Class: Metabolism > Nucleotide metabolism

De novo purine biosynthesis, PRPP + glutamine => IMP (module M00048, complete in this genome)
Step 1: 5-Phospho-alpha-D-ribose 1-diphosphate + L-Glutamine => 5-Phosphoribosylamine. 5-Phosphoribosylamine + Diphosphate + L-Glutamate <=> L-Glutamine + 5-Phospho-alpha-D-ribose 1-diphosphate + H2O (R01072, EC 2.4.2.14). Catalysed by amidophosphoribosyltransferase: purF (GT972_05840).
Step 2: 5-Phosphoribosylamine => 5'-Phosphoribosylglycinamide. ATP + 5-Phosphoribosylamine + Glycine <=> ADP + Orthophosphate + 5'-Phosphoribosylglycinamide (R04144, EC 6.3.4.13). Catalysed by phosphoribosylamine---glycine ligase: purD (GT972_10675).
Step 3: 5'-Phosphoribosylglycinamide => 5'-Phosphoribosyl-N-formylglycinamide. 10-Formyltetrahydrofolate + 5'-Phosphoribosylglycinamide <=> Tetrahydrofolate + 5'-Phosphoribosyl-N-formylglycinamide (R04325, EC 2.1.2.2). Catalysed by phosphoribosylglycinamide formyltransferase 1: purN (GT972_02675). Alternatively: Formate + ATP + 5'-Phosphoribosylglycinamide <=> ADP + Orthophosphate + 5'-Phosphoribosyl-N-formylglycinamide (R06974, EC 6.3.1.21). Catalysed by phosphoribosylglycinamide formyltransferase 2: purT (GT972_12800).
Step 4: 5'-Phosphoribosyl-N-formylglycinamide => 2-(Formamido)-N1-(5'-phosphoribosyl)acetamidine. ATP + 5'-Phosphoribosyl-N-formylglycinamide + L-Glutamine + H2O <=> ADP + Orthophosphate + 2-(Formamido)-N1-(5'-phosphoribosyl)acetamidine + L-Glutamate (R04463, EC 6.3.5.3). Catalysed by phosphoribosylformylglycinamidine synthase: purL (GT972_10010).
Step 5: 2-(Formamido)-N1-(5'-phosphoribosyl)acetamidine => Aminoimidazole ribotide. ATP + 2-(Formamido)-N1-(5'-phosphoribosyl)acetamidine <=> ADP + Orthophosphate + Aminoimidazole ribotide (R04208, EC 6.3.3.1). Catalysed by phosphoribosylformylglycinamidine cyclo-ligase: purM (GT972_02670).
Step 6: Aminoimidazole ribotide => 5-Carboxyamino-1-(5-phospho-D-ribosyl)imidazole. ATP + Aminoimidazole ribotide + HCO3- <=> ADP + Orthophosphate + 5-Carboxyamino-1-(5-phospho-D-ribosyl)imidazole (R07404, EC 6.3.4.18). Catalysed by 5-(carboxyamino)imidazole ribonucleotide synthase: GT972_11520.
Step 7: 5-Carboxyamino-1-(5-phospho-D-ribosyl)imidazole <=> 1-(5-Phospho-D-ribosyl)-5-amino-4-imidazolecarboxylate (R07405, EC 5.4.99.18). Catalysed by 5-(carboxyamino)imidazole ribonucleotide mutase: purE (GT972_11515).
Step 8: 1-(5-Phospho-D-ribosyl)-5-amino-4-imidazolecarboxylate <=> 1-(5'-Phosphoribosyl)-5-amino-4-(N-succinocarboxamide)-imidazole. ATP + 1-(5-Phospho-D-ribosyl)-5-amino-4-imidazolecarboxylate + L-Aspartate <=> ADP + Orthophosphate + 1-(5'-Phosphoribosyl)-5-amino-4-(N-succinocarboxamide)-imidazole (R04591, EC 6.3.2.6). Catalysed by phosphoribosylaminoimidazole-succinocarboxamide synthase: GT972_14060.
Step 9: 1-(5'-Phosphoribosyl)-5-amino-4-(N-succinocarboxamide)-imidazole <=> 1-(5'-Phosphoribosyl)-5-amino-4-imidazolecarboxamide. 1-(5'-Phosphoribosyl)-5-amino-4-(N-succinocarboxamide)-imidazole <=> Fumarate + 1-(5'-Phosphoribosyl)-5-amino-4-imidazolecarboxamide (R04559, EC 4.3.2.2). Catalysed by adenylosuccinate lyase: purB (GT972_07095).
Step 10: 1-(5'-Phosphoribosyl)-5-amino-4-imidazolecarboxamide => 1-(5'-Phosphoribosyl)-5-formamido-4-imidazolecarboxamide. 10-Formyltetrahydrofolate + 1-(5'-Phosphoribosyl)-5-amino-4-imidazolecarboxamide <=> Tetrahydrofolate + 1-(5'-Phosphoribosyl)-5-formamido-4-imidazolecarboxamide (R04560, EC 2.1.2.3). Catalysed by phosphoribosylaminoimidazolecarboxamide formyltransferase / IMP cyclohydrolase: purH (GT972_02720).
Step 11: 1-(5'-Phosphoribosyl)-5-formamido-4-imidazolecarboxamide <=> IMP. IMP + H2O <=> 1-(5'-Phosphoribosyl)-5-formamido-4-imidazolecarboxamide (R01127, EC 3.5.4.10). Catalysed by phosphoribosylaminoimidazolecarboxamide formyltransferase / IMP cyclohydrolase: purH.

Guanine ribonucleotide biosynthesis, IMP => GDP,GTP (module M00050, complete in this genome)
Step 1: IMP => Xanthosine 5'-phosphate. IMP + NAD+ + H2O <=> Xanthosine 5'-phosphate + NADH + H+ (R01130, EC 1.1.1.205). Catalysed by IMP dehydrogenase: guaB (GT972_03175).
Step 2: Xanthosine 5'-phosphate => GMP. ATP + Xanthosine 5'-phosphate + Ammonia <=> AMP + Diphosphate + GMP (R01230, EC 6.3.5.2). Catalysed by GMP synthase (glutamine-hydrolysing): guaA (GT972_03190). Alternatively: ATP + Xanthosine 5'-phosphate + L-Glutamine + H2O <=> AMP + Diphosphate + GMP + L-Glutamate (R01231, EC 6.3.5.2). Catalysed by GMP synthase (glutamine-hydrolysing): guaA.
Step 3: GMP <=> GDP. ATP + GMP <=> ADP + GDP (R00332, EC 2.7.4.8). Catalysed by guanylate kinase: GT972_10400.
Step 4: GDP <=> GTP. ATP + GDP <=> ADP + GTP (R00330, EC 2.7.4.6). Catalysed by nucleoside-diphosphate kinase: GT972_05955.

Adenine ribonucleotide biosynthesis, IMP => ADP,ATP (module M00049, complete in this genome)
Step 1: IMP => N6-(1,2-Dicarboxyethyl)-AMP. GTP + IMP + L-Aspartate <=> GDP + Orthophosphate + N6-(1,2-Dicarboxyethyl)-AMP (R01135, EC 6.3.4.4). Catalysed by adenylosuccinate synthase: GT972_05115.
Step 2: N6-(1,2-Dicarboxyethyl)-AMP => AMP. N6-(1,2-Dicarboxyethyl)-AMP <=> Fumarate + AMP (R01083, EC 4.3.2.2). Catalysed by adenylosuccinate lyase: purB.
Step 3: AMP <=> ADP. ATP + AMP <=> 2 ADP (R00127, EC 2.7.4.3). Catalysed by adenylate kinase: GT972_15055.
Step 4: ADP <=> ATP. ATP + NDP <=> ADP + Nucleoside triphosphate (R00331, EC 2.7.4.6). Catalysed by nucleoside-diphosphate kinase: GT972_05955.

Deoxyribonucleotide biosynthesis, ADP/GDP/CDP/UDP => dATP/dGTP/dCTP/dUTP (module M00053, complete in this genome)
Step 1: ADP => dADP. dADP + Thioredoxin disulfide + H2O <=> Thioredoxin + ADP (R02017, EC 1.17.4.1). Catalysed by ribonucleoside-diphosphate reductase alpha chain: GT972_07190, GT972_07195; ribonucleoside-diphosphate reductase beta chain: GT972_07460.
Step 2: dADP <=> dATP. ATP + dADP <=> ADP + dATP (R01137, EC 2.7.4.6). Catalysed by nucleoside-diphosphate kinase: GT972_05955.
Step 3: New starting compound: GDP => dGDP. dGDP + Thioredoxin disulfide + H2O <=> GDP + Thioredoxin (R02019, EC 1.17.4.1). Catalysed by ribonucleoside-diphosphate reductase alpha chain: GT972_07190, GT972_07195; ribonucleoside-diphosphate reductase beta chain: GT972_07460.
Step 4: dGDP <=> dGTP. ATP + dGDP <=> ADP + dGTP (R01857, EC 2.7.4.6). Catalysed by nucleoside-diphosphate kinase: GT972_05955.
Step 5: New starting compound: CDP => dCDP. dCDP + Thioredoxin disulfide + H2O <=> Thioredoxin + CDP (R02024, EC 1.17.4.1). Catalysed by ribonucleoside-diphosphate reductase alpha chain: GT972_07190, GT972_07195; ribonucleoside-diphosphate reductase beta chain: GT972_07460.
Step 6: dCDP => dCTP. ATP + dCDP <=> ADP + dCTP (R02326, EC 2.7.4.6). Catalysed by nucleoside-diphosphate kinase: GT972_05955.
Step 7: New starting compound: UDP => dUDP. dUDP + Thioredoxin disulfide + H2O <=> Thioredoxin + UDP (R02018, EC 1.17.4.1). Catalysed by ribonucleoside-diphosphate reductase alpha chain: GT972_07190, GT972_07195; ribonucleoside-diphosphate reductase beta chain: GT972_07460.
Step 8: dUDP => dUTP. ATP + dUDP <=> ADP + dUTP (R02331, EC 2.7.4.6). Catalysed by nucleoside-diphosphate kinase: GT972_05955.

Adenine ribonucleotide degradation, AMP => Urate (module M00958, partly present)
Step 1: AMP => IMP. Reaction R00181. No gene is listed for this step.
Step 2: IMP => Inosine. IMP + H2O <=> Inosine + Orthophosphate (R01126, EC 3.1.3.5, 3.1.3.-). Catalysed by 5'/3'-nucleotidase: surE (GT972_03920); GMP/IMP 5'-nucleotidase: GT972_09910.
Step 3: From the substrate of step 1: AMP => Adenosine. AMP + H2O <=> Adenosine + Orthophosphate (R00183, EC 3.1.3.5). Catalysed by 5'/3'-nucleotidase: surE.
Step 4: Adenosine => Inosine. Adenosine + H2O <=> Inosine + Ammonia (R01560, EC 3.5.4.4). Catalysed by purine-nucleoside/S-methyl-5'-thioadenosine phosphorylase / adenosine deaminase: pgeF (GT972_07260).
Step 5: Inosine <=> Hypoxanthine. Inosine + Orthophosphate <=> Hypoxanthine + alpha-D-Ribose 1-phosphate (R01863, EC 2.4.2.1). Catalysed by purine-nucleoside/S-methyl-5'-thioadenosine phosphorylase / adenosine deaminase: pgeF; purine/pyrimidine-nucleoside phosphorylase: GT972_10980.
Step 6: Hypoxanthine => Xanthine. Reaction R01768 or R01769. No gene is listed for this step.
Step 7: Xanthine => Urate. Reaction R02103 or R02107. No gene is listed for this step.

Guanine ribonucleotide degradation, GMP => Urate (module M00959, partly present)
Step 1: GMP => Guanosine. GMP + H2O <=> Guanosine + Orthophosphate (R01227, EC 3.1.3.5, 3.1.3.-). Catalysed by 5'/3'-nucleotidase: surE; GMP/IMP 5'-nucleotidase: GT972_09910.
Step 2: Guanosine <=> Guanine. Guanosine + Orthophosphate <=> Guanine + alpha-D-Ribose 1-phosphate (R02147, EC 2.4.2.1). Catalysed by purine-nucleoside/S-methyl-5'-thioadenosine phosphorylase / adenosine deaminase: pgeF; purine/pyrimidine-nucleoside phosphorylase: GT972_10980.
Step 3: Guanine => Xanthine. Reaction R01676. No gene is listed for this step.
Step 4: Xanthine => Urate. Reaction R02103 or R02107. No gene is listed for this step.

Further reactions
D-Ribose 5-phosphate => 5-Phospho-alpha-D-ribose 1-diphosphate. ATP + D-Ribose 5-phosphate <=> AMP + 5-Phospho-alpha-D-ribose 1-diphosphate (R01049, EC 2.7.6.1). Catalysed by ribose-phosphate pyrophosphokinase: GT972_08560.
AMP => Adenine. AMP + H2O <=> Adenine + D-Ribose 5-phosphate (R00182, EC 3.2.2.4). Catalysed by pyrimidine/purine-5'-nucleotide nucleosidase: GT972_12765.
Hypoxanthine => IMP. IMP + Diphosphate <=> Hypoxanthine + 5-Phospho-alpha-D-ribose 1-diphosphate (R01132, EC 2.4.2.8). Catalysed by hypoxanthine phosphoribosyltransferase: GT972_06365.
dAMP <=> dADP. ATP + dAMP <=> ADP + dADP (R01547, EC 2.7.4.3). Catalysed by adenylate kinase: GT972_15055.
dAMP <=> Deoxyadenosine. dAMP + H2O <=> Deoxyadenosine + Orthophosphate (R02088, EC 3.1.3.5). Catalysed by 5'/3'-nucleotidase: surE.
Adenosine <=> AMP. ATP + Adenosine <=> ADP + AMP (R00185, EC 2.7.1.20). Catalysed by adenosine kinase: GT972_07495.
Adenosine <=> Adenine. Adenosine + Orthophosphate <=> Adenine + alpha-D-Ribose 1-phosphate (R01561, EC 2.4.2.1). Catalysed by purine-nucleoside/S-methyl-5'-thioadenosine phosphorylase / adenosine deaminase: pgeF; purine/pyrimidine-nucleoside phosphorylase: GT972_10980.
Xanthine => Xanthosine 5'-phosphate. Xanthosine 5'-phosphate + Diphosphate <=> Xanthine + 5-Phospho-alpha-D-ribose 1-diphosphate (R02142, EC 2.4.2.8). Catalysed by hypoxanthine phosphoribosyltransferase: GT972_06365.
Xanthosine 5'-phosphate => Xanthosine. Xanthosine 5'-phosphate + H2O <=> Xanthosine + Orthophosphate (R02719, EC 3.1.3.5). Catalysed by 5'/3'-nucleotidase: surE.
Xanthosine <=> Xanthine. Xanthosine + Orthophosphate <=> Xanthine + alpha-D-Ribose 1-phosphate (R02297, EC 2.4.2.1). Catalysed by purine/pyrimidine-nucleoside phosphorylase: GT972_10980.
P1,P4-Bis(5'-adenosyl)tetraphosphate => ADP. P1,P4-Bis(5'-adenosyl)tetraphosphate + H2O <=> 2 ADP (R00125, EC 3.6.1.41). Catalysed by bis(5'-nucleosyl)-tetraphosphatase (symmetrical): GT972_14575.
ATP => AMP. ATP + H2O <=> AMP + Diphosphate (R00087, EC 3.6.1.9). Catalysed by nucleoside triphosphate diphosphatase: GT972_04715.
ATP => 3',5'-Cyclic AMP. ATP <=> 3',5'-Cyclic AMP + Diphosphate (R00089, EC 4.6.1.1). Catalysed by adenylate cyclase: GT972_04845, GT972_08305, GT972_14365.
Guanine => GMP. GMP + Diphosphate <=> Guanine + 5-Phospho-alpha-D-ribose 1-diphosphate (R01229, EC 2.4.2.8). Catalysed by hypoxanthine phosphoribosyltransferase: GT972_06365.
dGTP => dGMP. dGTP + H2O <=> dGMP + Diphosphate (R01855, EC 3.6.1.-). Catalysed by XTP/dITP diphosphohydrolase: rdgB (GT972_11910).
dGMP <=> Deoxyguanosine. dGMP + H2O <=> Deoxyguanosine + Orthophosphate (R01968, EC 3.1.3.5). Catalysed by 5'/3'-nucleotidase: surE.
dGMP <=> dGDP. ATP + dGMP <=> ADP + dGDP (R02090, EC 2.7.4.8). Catalysed by guanylate kinase: GT972_10400.
N6-Succino-2-amino-2'-deoxyadenylate => dZMP. N6-Succino-2-amino-2'-deoxyadenylate <=> dZMP + Fumarate (R12851, EC 4.3.2.2). Catalysed by adenylosuccinate lyase: purB.
dZMP => dZDP. dZMP + ATP <=> dZDP + ADP (R12852, EC 2.7.4.8). Catalysed by guanylate kinase: GT972_10400.
dZDP => dZTP. dZDP + ATP <=> dZTP + ADP (R12853, EC 2.7.4.6). Catalysed by nucleoside-diphosphate kinase: GT972_05955.
dGTP => Deoxyguanosine. dGTP + H2O <=> Deoxyguanosine + Triphosphate (R01856, EC 3.1.5.1). Catalysed by dGTPase: GT972_11975.
GTP => GMP. GTP + H2O <=> GMP + Diphosphate (R00426, EC 3.6.1.9). Catalysed by nucleoside triphosphate diphosphatase: GT972_04715.
GTP => Guanosine 3'-diphosphate 5'-triphosphate. ATP + GTP <=> AMP + Guanosine 3'-diphosphate 5'-triphosphate (R00429, EC 2.7.6.5). Catalysed by GTP diphosphokinase / guanosine-3',5'-bis(diphosphate) 3'-diphosphatase: GT972_13315.
Guanosine 3'-diphosphate 5'-triphosphate <=> Guanosine 3',5'-bis(diphosphate). Guanosine 3'-diphosphate 5'-triphosphate + H2O <=> Guanosine 3',5'-bis(diphosphate) + Orthophosphate (R03409, EC 3.6.1.11, 3.6.1.40). Catalysed by exopolyphosphatase / guanosine-5'-triphosphate,3'-diphosphate pyrophosphatase: GT972_09965.
Guanosine 3',5'-bis(diphosphate) <=> GDP. Guanosine 3',5'-bis(diphosphate) + H2O <=> GDP + Diphosphate (R00336, EC 3.1.7.2). Catalysed by GTP diphosphokinase / guanosine-3',5'-bis(diphosphate) 3'-diphosphatase: GT972_13315.
GTP => 3',5'-Cyclic GMP. GTP <=> 3',5'-Cyclic GMP + Diphosphate (R00434, EC 4.6.1.1). Catalysed by adenylate cyclase: GT972_04845, GT972_08305, GT972_14365.
IDP <=> ITP. ATP + IDP <=> ADP + ITP (R00722, EC 2.7.4.6). Catalysed by nucleoside-diphosphate kinase: GT972_05955.
ITP => IMP. ITP + H2O <=> IMP + Diphosphate (R00720, EC 3.6.1.66). Catalysed by XTP/dITP diphosphohydrolase: rdgB; nucleoside triphosphate diphosphatase: GT972_04715.
ADP-ribose => D-Ribose 5-phosphate. ADP-ribose + H2O <=> AMP + D-Ribose 5-phosphate (R01054, EC 3.6.1.13, 3.6.1.-). Catalysed by ADP-ribose diphosphatase: GT972_12325.
alpha-D-Ribose 1-phosphate <=> D-Ribose 5-phosphate (R01057, EC 5.4.2.2). Catalysed by phosphoglucomutase: GT972_04915.
XTP => Xanthosine 5'-phosphate. XTP + H2O <=> Xanthosine 5'-phosphate + Diphosphate (R02720, EC 3.6.1.66). Catalysed by XTP/dITP diphosphohydrolase: rdgB.
dIDP <=> dITP. ATP + dIDP <=> ADP + dITP (R03530, EC 2.7.4.6). Catalysed by nucleoside-diphosphate kinase: GT972_05955.
dITP => 2'-Deoxyinosine 5'-phosphate. dITP + H2O <=> 2'-Deoxyinosine 5'-phosphate + Diphosphate (R03531, EC 3.6.1.66). Catalysed by XTP/dITP diphosphohydrolase: rdgB.
3'-AMP => Adenosine. 3'-AMP + H2O <=> Adenosine + Orthophosphate (R01562, EC 3.1.3.6). Catalysed by 5'/3'-nucleotidase: surE.
Guanosine 3'-phosphate => Guanosine. Guanosine 3'-phosphate + H2O <=> Guanosine + Orthophosphate (R02148, EC 3.1.3.6). Catalysed by 5'/3'-nucleotidase: surE.
Sulfate => Adenylyl sulfate. ATP + Sulfate <=> Diphosphate + Adenylyl sulfate (R00529, EC 2.7.7.4). Catalysed by sulfate adenylyltransferase: sat (GT972_14470).
Adenylyl sulfate => 3'-Phosphoadenylyl sulfate. ATP + Adenylyl sulfate <=> ADP + 3'-Phosphoadenylyl sulfate (R00509, EC 2.7.1.25). Catalysed by adenylylsulfate kinase: cysC (GT972_14465).

Modules complete in this genome
De novo purine biosynthesis, PRPP + glutamine => IMP (M00048)
Adenine ribonucleotide biosynthesis, IMP => ADP,ATP (M00049)
Guanine ribonucleotide biosynthesis, IMP => GDP,GTP (M00050)
Deoxyribonucleotide biosynthesis, ADP/GDP/CDP/UDP => dATP/dGTP/dCTP/dUTP (M00053)
PRPP biosynthesis, ribose-5P => PRPP (M00005)
